Aminoacyl-tRNA synthetases in Nostoc azollae 0708

Genome GCF_000196515.1 (Cyanobacteriota); 23 of 26 orthologous groups present.

- AlaS, Alanyl-tRNA synthetase (COG0013; EC 6.1.1.7): AAZO_RS14720 (WP_013191853.1, 880 aa)
  tRNA(Ala) + L-alanine + ATP = L-alanyl-tRNA(Ala) + AMP + diphosphate
- AsnS, Aspartyl/asparaginyl-tRNA synthetase (COG0017; EC 6.1.1.22): AAZO_RS17380 (WP_013192229.1, 463 aa)
  tRNA(Asn) + L-asparagine + ATP = L-asparaginyl-tRNA(Asn) + AMP + diphosphate + H(+)
- ArgS, Arginyl-tRNA synthetase (COG0018; EC 6.1.1.19): AAZO_RS00650 (WP_228371421.1, 285 aa), AAZO_RS09750 (WP_013191127.1, 585 aa)
  tRNA(Arg) + L-arginine + ATP = L-arginyl-tRNA(Arg) + AMP + diphosphate
- AspS, Aspartyl-tRNA synthetase (COG0173; EC 6.1.1.12): AAZO_RS23810 (WP_041643705.1, 595 aa)
  tRNA(Asp) + L-aspartate + ATP = L-aspartyl-tRNA(Asp) + AMP + diphosphate
- CysS, Cysteinyl-tRNA synthetase (COG0215; EC 6.1.1.16): AAZO_RS03460 (WP_013190188.1, 486 aa)
  tRNA(Cys) + L-cysteine + ATP = L-cysteinyl-tRNA(Cys) + AMP + diphosphate
- GatA, Asp-tRNAAsn/Glu-tRNAGln amidotransferase A subunit or related amidase (COG0154; EC 6.3.5.7): AAZO_RS01575 (WP_013189936.1, 465 aa), AAZO_RS21080 (WP_013192750.1, 486 aa)
  L-glutamyl-tRNA(Gln) + L-glutamine + ATP + H2O = L-glutaminyl-tRNA(Gln) + L-glutamate + ADP + phosphate + H(+)
- GatB, Asp-tRNAAsn/Glu-tRNAGln amidotransferase B subunit (COG0064): AAZO_RS20745 (WP_013192708.1, 491 aa)
- GatC, Asp-tRNAAsn/Glu-tRNAGln amidotransferase C subunit (COG0721): AAZO_RS19980 (WP_013192620.1, 96 aa)
- GlyS, Glycyl-tRNA synthetase beta subunit (COG0751; EC 6.1.1.14): AAZO_RS14225 (WP_013191797.1, 733 aa)
  tRNA(Gly) + glycine + ATP = glycyl-tRNA(Gly) + AMP + diphosphate
- GlyQ, Glycyl-tRNA synthetase alpha subunit (COG0752; EC 6.1.1.14): AAZO_RS04490 (WP_013190342.1, 292 aa)
  tRNA(Gly) + glycine + ATP = glycyl-tRNA(Gly) + AMP + diphosphate
- HisS, Histidyl-tRNA synthetase (COG0124; EC 6.1.1.21): AAZO_RS12380 (WP_013191508.1, 462 aa)
  tRNA(His) + L-histidine + ATP = L-histidyl-tRNA(His) + AMP + diphosphate + H(+)
- IleS, Isoleucyl-tRNA synthetase (COG0060; EC 6.1.1.5): AAZO_RS24075 (WP_013193164.1, 960 aa)
  tRNA(Ile) + L-isoleucine + ATP = L-isoleucyl-tRNA(Ile) + AMP + diphosphate
- LeuS, Leucyl-tRNA synthetase (COG0495; EC 6.1.1.4): AAZO_RS19935 (WP_013192615.1, 859 aa)
  tRNA(Leu) + L-leucine + ATP = L-leucyl-tRNA(Leu) + AMP + diphosphate
- LysS, Lysyl-tRNA synthetase (class I) (COG1384; EC 6.1.1.6): AAZO_RS19725 (WP_013192598.1, 527 aa)
  tRNA(Lys) + L-lysine + ATP = L-lysyl-tRNA(Lys) + AMP + diphosphate
- MetG, Methionyl-tRNA synthetase (COG0143; EC 6.1.1.10): AAZO_RS23150 (WP_013193014.1, 533 aa)
  tRNA(Met) + L-methionine + ATP = L-methionyl-tRNA(Met) + AMP + diphosphate
- PheS, Phenylalanyl-tRNA synthetase alpha subunit (COG0016; EC 6.1.1.20): AAZO_RS15470 (WP_013191966.1, 330 aa)
  tRNA(Phe) + L-phenylalanine + ATP = L-phenylalanyl-tRNA(Phe) + AMP + diphosphate + H(+)
- PheT, Phenylalanyl-tRNA synthetase beta subunit (COG0072; EC 6.1.1.20): AAZO_RS23625 (WP_013193101.1, 811 aa)
  tRNA(Phe) + L-phenylalanine + ATP = L-phenylalanyl-tRNA(Phe) + AMP + diphosphate + H(+)
- ProS, Prolyl-tRNA synthetase (COG0442; EC 6.1.1.15): AAZO_RS00750 (WP_013189818.1, 597 aa)
  tRNA(Pro) + L-proline + ATP = L-prolyl-tRNA(Pro) + AMP + diphosphate
- SerS, Seryl-tRNA synthetase (COG0172; EC 6.1.1.11): AAZO_RS13015 (WP_013191613.1, 426 aa)
  (1) tRNA(Ser) + L-serine + ATP = L-seryl-tRNA(Ser) + AMP + diphosphate + H(+). (2) tRNA(Sec) + L-serine + ATP = L-seryl-tRNA(Sec) + AMP + diphosphate + H(+)
- TrpS, Tryptophanyl-tRNA synthetase (COG0180; EC 6.1.1.2): AAZO_RS22275 (WP_013192894.1, 335 aa)
  tRNA(Trp) + L-tryptophan + ATP = L-tryptophyl-tRNA(Trp) + AMP + diphosphate + H(+)
- TyrS, Tyrosyl-tRNA synthetase (COG0162; EC 6.1.1.1): AAZO_RS09785 (WP_041639816.1, 398 aa)
  tRNA(Tyr) + L-tyrosine + ATP = L-tyrosyl-tRNA(Tyr) + AMP + diphosphate + H(+)
- ThrS, Threonyl-tRNA synthetase (COG0441; EC 6.1.1.3): AAZO_RS13555 (WP_013191700.1, 606 aa)
  tRNA(Thr) + L-threonine + ATP = L-threonyl-tRNA(Thr) + AMP + diphosphate + H(+)
- ValS, Valyl-tRNA synthetase (COG0525; EC 6.1.1.9): AAZO_RS19475 (WP_013192560.1, 1006 aa)
  tRNA(Val) + L-valine + ATP = L-valyl-tRNA(Val) + AMP + diphosphate
Not found in this genome: GRS1 (COG0423), LysU (COG1190), SepRS (COG2024)
